Coenzyme metabolism > iron-sulfur cluster assembly machinery > mitochondrial ISC system > assembly phase > adrenodoxin oxidoreductase
Setaria italica, MapMan bin assignment (PLAZA 5.0)

Identifier: 7.11.2.1.6
Parent bin: Coenzyme metabolism > iron-sulfur cluster assembly machinery > mitochondrial ISC system > assembly phase

Genes assigned to this bin (2):
- Seita.1G124100
- Seita.8G186900
